# Solute transport > carrier-mediated transport > TOC superfamily > sugar efflux transporter (SWEET)

Organism: Solanum lycopersicum
Source: MapMan bin assignment (MapMan store resource 539)

Genes assigned to this bin (32):
- LOC101246599 (bidirectional sugar transporter SWEET2a-like)
- LOC101246817 (bidirectional sugar transporter SWEET5)
- LOC101246848 (bidirectional sugar transporter SWEET4-like)
- LOC101247336 (bidirectional sugar transporter SWEET11-like)
- LOC101247627 (bidirectional sugar transporter SWEET9-like)
- LOC101249940 (bidirectional sugar transporter SWEET2)
- LOC101251355 (bidirectional sugar transporter SWEET6a)
- LOC101252361 (bidirectional sugar transporter SWEET3b)
- LOC101255412 (bidirectional sugar transporter SWEET1)
- LOC101255592 (bidirectional sugar transporter N3)
- LOC101258901 (bidirectional sugar transporter SWEET16-like)
- LOC101258946 (bidirectional sugar transporter SWEET1-like)
- LOC101259076 (bidirectional sugar transporter NEC1)
- LOC101259239 (bidirectional sugar transporter SWEET1-like)
- LOC101259534 (bidirectional sugar transporter SWEET1-like)
- LOC101261104 (bidirectional sugar transporter N3)
- LOC101262399 (bidirectional sugar transporter SWEET14-like)
- LOC101263002 (bidirectional sugar transporter SWEET7)
- LOC101263195 (bidirectional sugar transporter N3-like)
- LOC101263500 (bidirectional sugar transporter N3)
- LOC101263567 (bidirectional sugar transporter SWEET2a)
- LOC101265012 (bidirectional sugar transporter SWEET10)
- LOC101265318 (bidirectional sugar transporter SWEET14)
- LOC101265550 (bidirectional sugar transporter SWEET9)
- LOC112940022 (bidirectional sugar transporter SWEET12)
- Solyc01g099870
- Solyc03g097570
- Solyc04g064640
- Solyc06g060580
- Solyc08g008430
- Solyc11g028270
- std1 (bidirectional sugar transporter SWEET5)

Identifier: 24.2.6.1
Parent bin: Solute transport > carrier-mediated transport > TOC superfamily
